Organism: Lachnoanaerobaculum saburreum. Proteins placed by automatic annotation (unreviewed entries).

Sub-pathway: D-glyceraldehyde 3-phosphate and beta-D-fructose 6-phosphate from D-ribose 5-phosphate and D-xylulose 5-phosphate (non-oxidative stage)
Step 2 of 3: transaldolase (EC 2.2.1.2). Genes: tal (HMPREF1866_01859, A0A133ZLS3)
  D-sedoheptulose 7-phosphate + D-glyceraldehyde 3-phosphate = D-erythrose 4-phosphate + beta-D-fructose 6-phosphate [RHEA:17053]

Pathway: pentose phosphate pathway (carbohydrate degradation) in Lachnoanaerobaculum saburreum.
